AGORA2 Lactobacillus ingluviei str Autruche 4: genome-scale metabolic model of Lactobacillus ingluviei str Autruche 4 (version 2.01)
AGORA2 reconstructs the metabolism of human-associated microbes: drafts from KBase/ModelSEED refined with the DEMETER pipeline (Heinken et al. 2023, PMID 36658342).

The model has 1037 reactions, 960 metabolites and 557 genes. Metabolites by compartment: cytoplasm 839, extracellular 121.
Reactions are grouped by the subsystem they have in other AGORA2 strains.

Subsystems (reactions, genes):
- Glycerophospholipid metabolism: 150, 15
- Exchange/demand reaction: 131, 114
- Transport, extracellular: 129, 74
- Fatty acid synthesis: 107, 6
- Cell wall biosynthesis: 48, 20
- Nucleotide interconversion: 46, 24
- Pyrimidine synthesis: 23, 15
- Pentose phosphate pathway: 22, 21
- Glycolysis/gluconeogenesis: 21, 24
- Ubiquinone and other terpenoid-quinone biosynthesis: 19, 6
- Peptide metabolism: 18, 2
- Folate metabolism: 18, 10
- Valine, leucine, and isoleucine metabolism: 14, 10
- Arginine and proline metabolism: 14, 16
- Methionine and cysteine metabolism: 14, 13
- Pyruvate metabolism: 13, 18
- Purine synthesis: 11, 13
- Glycine, serine, alanine, and threonine metabolism: 11, 12
- Pyrimidine catabolism: 11, 5
- Starch and sucrose metabolism: 11, 3
- Vitamin B6 metabolism: 10, 5
- Purine catabolism: 10, 12
- Aminosugar metabolism: 10, 10
- NAD metabolism: 10, 7
- Fatty acid oxidation: 8, 4
- CoA synthesis: 8, 8
- Vitamin B2 metabolism: 8, 9
- Citric acid cycle: 8, 4
- Alanine and aspartate metabolism: 7, 11
- Respiration: 7, 10
- Thiamine metabolism: 7, 8
- Vitamin B12 metabolism: 6, 0
- Butanoate metabolism: 6, 6
- Terpenoid backbone biosynthesis: 6, 4
- Phenylalanine metabolism: 6, 6
- Fructose and mannose metabolism: 6, 5
- Pentose and glucuronate interconversions: 5, 8
- Cholesterol metabolism: 5, 3
- Squalene and cholesterol synthesis: 5, 5
- Galactose metabolism: 5, 6
- Plant polysaccharide degradation: 5, 3
- Nucleotide salvage pathway: 4, 6
- Drug metabolism: 4, 3
- Lysine metabolism: 4, 3
- Glyoxylate and dicarboxylate metabolism: 4, 2
- Urea cycle: 3, 6
- Glutathione metabolism: 3, 5
- Tetrahydrobiopterin metabolism: 3, 3
- Glutamate metabolism: 3, 3
- Inositol phosphate metabolism: 3, 1
- Tyrosine metabolism: 3, 7
- Benzoate degradation: 2, 2
- Nucleotide sugar metabolism: 2, 3
- Lipopolysaccharide biosynthesis: 2, 2
- Propanoate metabolism: 2, 3
- Tryptophan metabolism: 1, 1
- Biotin metabolism: 1, 5
- Aminobenzoate degradation: 1, 1
- Heme synthesis: 1, 1
- Heparan sulfate degradation: 1, 2
- tRNA Charging: 1, 1
- Miscellaneous: 1, 0
- Histidine metabolism: 1, 1
- Oxidative phosphorylation: 1, 1
- Lipoate metabolism: 1, 5
- ROS detoxification: 1, 1
- Others: 1, 1
- Sulfur metabolism: 1, 2
- Bile acid synthesis: 1, 0
- Unassigned: 1, 1
- Reactions with no subsystem: 1, 0